Tetrahydrofolate biosynthesis in Lutimaribacter pacificus

Class: Cofactor biosynthesis. Proteins placed by automatic annotation (unreviewed entries).

Sub-pathway: 7,8-dihydrofolate from 2-amino-4-hydroxy-6-hydroxymethyl-7,8-dihydropteridine diphosphate and 4-aminobenzoate
Step 1 of 2: dihydropteroate synthase (EC 2.5.1.15). Genes: SAMN05444142_103197 (A0A1H0JNG9)
  (7,8-dihydropterin-6-yl)methyl diphosphate + 4-aminobenzoate = 7,8-dihydropteroate + diphosphate [RHEA:19949]
Step 2 of 2: tetrahydrofolate synthase (EC 6.3.2.17); dihydrofolate synthase (EC 6.3.2.12). Genes: SAMN05444142_102295 (A0A1H0GMN1)
  (6S)-5,6,7,8-tetrahydrofolyl-(gamma-L-Glu)(n) + L-glutamate + ATP = (6S)-5,6,7,8-tetrahydrofolyl-(gamma-L-Glu)(n+1) + ADP + phosphate + H(+) [RHEA:10580]
  7,8-dihydropteroate + L-glutamate + ATP = 7,8-dihydrofolate + ADP + phosphate + H(+) [RHEA:23584]
  (6R)-5,10-methylenetetrahydrofolyl-(gamma-L-Glu)(n) + L-glutamate + ATP = (6R)-5,10-methylenetetrahydrofolyl-(gamma-L-Glu)(n+1) + ADP + phosphate + H(+) [RHEA:51912]
  10-formyltetrahydrofolyl-(gamma-L-Glu)(n) + L-glutamate + ATP = 10-formyltetrahydrofolyl-(gamma-L-Glu)(n+1) + ADP + phosphate + H(+) [RHEA:51904]

Not placed at a step:
Other members. Genes: SAMN05444142_102444 (A0A1H0GZ06)
